Phosphotransferase system (PTS) - Ilyobacter polytropus
KEGG pathway ipo02060
Organism: Ilyobacter polytropus (Prokaryotes > Bacteria > Fusobacteriota > Ilyobacter)
The steps and any description are KEGG's general ones. This genome's genes are matched to them by orthology.
Class: Environmental Information Processing > Membrane transport

Interactions and regulation (reference wiring, genes placed by orthology)
- Key: -> activation, -| inhibition, => induced expression, =| repressed expression, --- binding, -+- dissociation, ..> indirect effect, -/- lost interaction, ... state change.
- Ilyop_0742 [ptsI]/Ilyop_1737 [ptsI] -> Ilyop_0743 [ptsH]/Ilyop_1736 [ptsH] (phosphorylation)
- Ilyop_0743 [ptsH]/Ilyop_1736 [ptsH] -> Ilyop_0477 [crr] group (Ilyop_0477 [crr], Ilyop_1133 [crr], Ilyop_1135 [crr], Ilyop_2271 [crr]); the complex of PTS system IIB component + Ilyop_0477 [crr] group; Ilyop_2272 [scrA]; Ilyop_0477 [crr] group; Ilyop_1253 [mtlA]/Ilyop_1256 [mtlA]; Ilyop_0751 [mngA]; Ilyop_1132 [ptsG] (phosphorylation)
- Ilyop_0477 [crr] group is linked to D-Glucose 6-phosphate (relation type not given)
- Ilyop_1132 [ptsG] is linked to D-Glucose 6-phosphate (relation type not given)
- The complex of PTS system IIB component + Ilyop_0477 [crr] group is linked to Maltose 6'-phosphate/D-Glucose 6-phosphate (relation type not given)
- Ilyop_2272 [scrA] is linked to Sucrose 6-phosphate (relation type not given)
- Ilyop_0477 [crr] group is linked to Arbutin 6-phosphate/Salicin 6-phosphate/6-Phospho-beta-D-glucosyl-(1,4)-D-glucose (relation type not given)
- Ilyop_0477 [crr] group is linked to N-Acetylmuramic acid 6-phosphate (relation type not given)
- Ilyop_0477 [crr] group is linked to alpha,alpha'-Trehalose 6-phosphate (relation type not given)
- Ilyop_0751 [mngA] is linked to 2-O-(6-Phospho-alpha-mannosyl)-D-glycerate (relation type not given)
- Ilyop_1253 [mtlA]/Ilyop_1256 [mtlA] is linked to D-Mannitol 1-phosphate (relation type not given)
- Ilyop_0743 [ptsH]/Ilyop_1736 [ptsH] -> Ilyop_0739 [fruA] (phosphorylation)
- D-Glucose is linked to Ilyop_0477 [crr] group (relation type not given)
- Ilyop_0740 [fruK] is linked to beta-D-Fructose 1,6-bisphosphate (relation type not given)
- Maltose/D-Glucose is linked to the complex of PTS system IIB component + Ilyop_0477 [crr] group (relation type not given)
- D-Glucose/D-Glucoside is linked to Ilyop_1132 [ptsG] (relation type not given)
- Sucrose is linked to Ilyop_2272 [scrA] (relation type not given)
- Arbutin/Salicin/Cellobiose is linked to Ilyop_0477 [crr] group (relation type not given)
- Nitrogen is linked to Ilyop_0220 [ptsN]/Ilyop_1082 [ptsN]/Ilyop_1366 [ptsN] (relation type not given)
- alpha,alpha-Trehalose is linked to Ilyop_0477 [crr] group (relation type not given)
- N-Acetylmuramate is linked to Ilyop_0477 [crr] group (relation type not given)
- Mannitol is linked to Ilyop_1253 [mtlA]/Ilyop_1256 [mtlA] (relation type not given)
- 2-O-(alpha-D-Mannosyl)-D-glycerate is linked to Ilyop_0751 [mngA] (relation type not given)

Genes
- Ilyop_0742: phosphoenolpyruvate--protein phosphotransferase [K08483; EC 2.7.3.9]
- Ilyop_1737: phosphoenolpyruvate-protein phosphotransferase [K08483; EC 2.7.3.9]
- Ilyop_0743: Phosphotransferase system, phosphocarrier protein HPr [K02784]
- Ilyop_1736: Phosphotransferase system, phosphocarrier protein HPr [K02784]
- Ilyop_1132: PTS system D-glucose-specific IIB, IIC, IIA components, Glc family [K20118; EC 2.7.1.199]
- Ilyop_0477: PTS system IIA component, Glc family [K02777; EC 2.7.1.-]
- Ilyop_1133: PTS system IIA component, Glc family [K02777; EC 2.7.1.-]
- Ilyop_1135: PTS system IIA component, Glc family [K02777; EC 2.7.1.-]
- Ilyop_2271: PTS system IIA component, Glc family [K02777; EC 2.7.1.-]
- PTS system IIB component (Ilyop_0475): PTS system IIC component, Glc family [K02791; EC 2.7.1.199, 2.7.1.208]
- Ilyop_2272: PTS system, sucrose-specific IIBC subunit [K02810; EC 2.7.1.211]
- Ilyop_1253: PTS system D-mannitol-specific IIA, IIB, IIC components Fru family [K02800; EC 2.7.1.197]
- Ilyop_1256: phosphoenolpyruvate-dependent sugar phosphotransferase system EIIA 2 [K02800; EC 2.7.1.197]
- Ilyop_0751: PTS system mannosylglycerate-specific IIB, IIA, IIC components Fru family [K11200; EC 2.7.1.195]
- Ilyop_0739: PTS system D-fructose-specific IIA,IIB, IIC components (F1P-forming), Frc family [K02770; EC 2.7.1.202]
- Ilyop_0740: fructose-1-phosphate kinase [K00882; EC 2.7.1.56]
- Ilyop_0220: putative PTS IIA-like nitrogen-regulatory protein PtsN [K02806; EC 2.7.1.-]
- Ilyop_1082: putative PTS IIA-like nitrogen-regulatory protein PtsN [K02806; EC 2.7.1.-]
- Ilyop_1366: putative PTS IIA-like nitrogen-regulatory protein PtsN [K02806; EC 2.7.1.-]
